Pathway: Ubiquinone and other terpenoid-quinone biosynthesis - Acuticoccus sp. I52.16.1
KEGG pathway acut00130
Organism: Acuticoccus sp. I52.16.1 (Prokaryotes > Bacteria > Alphaproteobacteria > Acuticoccus)
Derived from the reference map by orthology, which does not show that the pathway is active here.
Class: Metabolism > Metabolism of cofactors and vitamins

[Reactions]
* 4-Hydroxybenzoate + all-trans-Polyprenyl diphosphate => 4-Hydroxy-3-polyprenylbenzoate. all-trans-Polyprenyl diphosphate + 4-Hydroxybenzoate <=> 4-Hydroxy-3-polyprenylbenzoate + Diphosphate (R05000, EC 2.5.1.39). Catalysed by 4-hydroxybenzoate polyprenyltransferase: ubiA (MRB58_08690).
* 2-Methoxy-6-all-trans-polyprenyl-1,4-benzoquinol => 5-Methoxy-2-methyl-3-(all-trans-polyprenyl)benzene-1,4-diol. S-Adenosyl-L-methionine + 2-Methoxy-6-all-trans-polyprenyl-1,4-benzoquinol <=> S-Adenosyl-L-homocysteine + 5-Methoxy-2-methyl-3-(all-trans-polyprenyl)benzene-1,4-diol (R09737, EC 2.1.1.201). Catalysed by demethylmenaquinone methyltransferase / 2-methoxy-6-polyprenyl-1,4-benzoquinol methylase: ubiE (MRB58_16670).
* Demethylmenaquinol => Menaquinol. Demethylmenaquinol + S-Adenosyl-L-methionine <=> Menaquinol + S-Adenosyl-L-homocysteine (R09736, EC 2.1.1.163). Catalysed by demethylmenaquinone methyltransferase / 2-methoxy-6-polyprenyl-1,4-benzoquinol methylase: ubiE.
* 2-Polyprenyl-6-hydroxyphenol => 2-Polyprenyl-6-methoxyphenol. 2-Polyprenyl-6-hydroxyphenol + S-Adenosyl-L-methionine <=> 2-Polyprenyl-6-methoxyphenol + S-Adenosyl-L-homocysteine (R08769, EC 2.1.1.222). Catalysed by 2-polyprenyl-6-hydroxyphenyl methylase / 3-demethylubiquinone-9 3-methyltransferase: ubiG (MRB58_06480).
* 3-Demethylubiquinol => Ubiquinol. S-Adenosyl-L-methionine + 3-Demethylubiquinol <=> S-Adenosyl-L-homocysteine + Ubiquinol (R12657, EC 2.1.1.64). Catalysed by 2-polyprenyl-6-hydroxyphenyl methylase / 3-demethylubiquinone-9 3-methyltransferase: ubiG.
* 3-(4-Hydroxyphenyl)pyruvate => Homogentisate. 3-(4-Hydroxyphenyl)pyruvate + Oxygen <=> Homogentisate + CO2 (R02521, EC 1.13.11.27). Catalysed by 4-hydroxyphenylpyruvate dioxygenase: hppD (MRB58_19690).
* 2-Polyprenyl-6-methoxy-1,4-benzoquinone + S-Adenosyl-L-methionine <=> 2-Polyprenyl-3-methyl-6-methoxy-1,4-benzoquinone + S-Adenosyl-L-homocysteine (R08774). Catalysed by demethylmenaquinone methyltransferase / 2-methoxy-6-polyprenyl-1,4-benzoquinol methylase: ubiE.
